Clusters of the STRING functional association network
Organism: Bacteroides intestinalis DSM 17393

Mixed, incl. AraR-like, winged helix DNA-binding domain, and L-fucose/L-arabinose isomerase, C-terminal: EDV03653.1, EDV03654.1, EDV03655.1, araA, EDV03657.1
Mixed, incl. Regulation of cell shape, and Cell division: EDV07606.1, EDV06925.1, murI, EDV07071.1, EDV07105.1, EDV07108.1, EDV07109.1, ddl, EDV07111.1, EDV07112.1, EDV07113.1, murF, mraZ, mraW, EDV07308.1, EDV07309.1, murE, mraY, murD, EDV07313.1, murG, murC, EDV07316.1, ftsA, ftsZ, EDV07319.1, tsaD, EDV02959.1, EDV03129.1, EDV03230.1, EDV03231.1, mltG, murB, trxB, EDV05036.1, EDV05037.1, EDV05038.1, EDV05039.1, TsaE, EDV05452.1, EDV05666.1, mrdA, mreD, mreC, EDV05670.1, EDV05763.1, EDV05764.1, EDV05765.1, yeaZ, EDV05767.1, murA, EDV05770.1, RseP
Mixed, incl. Regulation of cell shape, and Penicillin-binding protein, transpeptidase: EDV07606.1, EDV06925.1, murI, EDV07071.1, EDV07105.1, EDV07108.1, EDV07109.1, ddl, EDV07111.1, EDV07112.1, EDV07113.1, murF, mraZ, mraW, EDV07308.1, EDV07309.1, murE, mraY, murD, EDV07313.1, murG, murC, EDV07316.1, ftsA, ftsZ, EDV07319.1, EDV02959.1, EDV03129.1, EDV03230.1, EDV03231.1, mltG, murB, trxB, EDV05036.1, EDV05037.1, EDV05038.1, EDV05039.1, EDV05666.1, mrdA, mreD, mreC, EDV05670.1, murA
Mixed, incl. Regulation of cell shape, and Penicillin-binding protein, transpeptidase: EDV06925.1, murI, EDV07071.1, EDV07105.1, EDV07108.1, EDV07109.1, ddl, EDV07111.1, EDV07112.1, EDV07113.1, murF, mraZ, mraW, EDV07308.1, EDV07309.1, murE, mraY, murD, EDV07313.1, murG, murC, EDV07316.1, ftsA, ftsZ, EDV07319.1, EDV02959.1, EDV03129.1, EDV03230.1, EDV03231.1, mltG, murB, EDV05666.1, mrdA, mreD, mreC, EDV05670.1, murA
Mixed, incl. Acid phosphatase activity, and Bacterial TonB-dependent receptor: EDV05863.1, EDV05864.1, EDV05867.1, EDV05868.1, EDV05869.1, EDV05870.1, EDV05871.1
Mixed, incl. Regulation of cell shape, and Penicillin-binding protein, transpeptidase: EDV06925.1, murI, EDV07071.1, murF, mraZ, mraW, EDV07308.1, EDV07309.1, murE, mraY, murD, EDV07313.1, murG, murC, EDV07316.1, ftsA, ftsZ, EDV07319.1, EDV03129.1, EDV03230.1, EDV03231.1, mltG, murB, EDV05666.1, mrdA, mreD, mreC, EDV05670.1, murA
Mixed, incl. Alpha/Beta hydrolase fold, and Mannosidase activity: EDV07692.1, EDV07693.1, EDV07077.1, EDV07079.1, EDV07080.1, EDV07083.1, EDV07084.1, EDV07085.1, EDV07086.1, EDV07087.1, EDV07088.1, EDV07089.1, EDV07090.1, EDV07091.1, EDV07092.1, EDV07097.1, EDV06122.1, EDV06633.1, EDV06634.1, EDV03379.1, rhaU, EDV03381.1, EDV03382.1, EDV03383.1, uxaC-2, EDV03385.1, EDV03386.1, EDV03387.1, EDV03388.1, EDV03391.1, EDV03718.1, EDV04098.1, EDV04521.1, EDV05305.1, EDV05306.1, EDV05307.1
Mixed, incl. Alpha/Beta hydrolase fold, and Uronic acid metabolic process: EDV07692.1, EDV07693.1, EDV07077.1, EDV07080.1, EDV07087.1, EDV06633.1, EDV06634.1, EDV03379.1, rhaU, EDV03381.1, EDV03382.1, EDV03383.1, uxaC-2, EDV03385.1, EDV03386.1, EDV03387.1, EDV03388.1, EDV03391.1, EDV03718.1, EDV05305.1, EDV05306.1, EDV05307.1
Alpha/Beta hydrolase fold, and O-methyltransferase activity: EDV07692.1, EDV07693.1, EDV07077.1, EDV07080.1, EDV07087.1, EDV06633.1, EDV06634.1, EDV03379.1, EDV03718.1, EDV05305.1, EDV05306.1, EDV05307.1
Mixed, incl. Abhydrolase, bacterial, and X-Pro dipeptidyl-peptidase (S15 family): EDV07077.1, EDV07080.1, EDV07087.1, EDV03379.1, EDV03718.1, EDV05305.1
Regulation of cell shape, and Penicillin-binding protein, transpeptidase: EDV06925.1, murF, mraZ, mraW, EDV07308.1, EDV07309.1, murE, mraY, murD, EDV07313.1, murG, murC, EDV07316.1, ftsA, ftsZ, EDV07319.1, EDV03129.1, mltG, EDV05666.1, mrdA, mreD, mreC, EDV05670.1
Mixed, incl. Cell cycle, and Reproduction: EDV06925.1, murF, mraZ, mraW, EDV07308.1, EDV07309.1, murE, mraY, murD, EDV07313.1, murG, murC, EDV07316.1, ftsA, ftsZ, EDV07319.1
Mixed, incl. Uronic acid metabolic process, and Sodium/solute symporter: EDV03383.1, uxaC-2, EDV03385.1, EDV03386.1, EDV03387.1, EDV03388.1
Mixed, incl. Mannosidase activity, and Xylan 1,4-beta-xylosidase activity: EDV07079.1, EDV07083.1, EDV07084.1, EDV07085.1, EDV07086.1, EDV07088.1, EDV07089.1, EDV07090.1, EDV07091.1, EDV07092.1, EDV06122.1, EDV04098.1, EDV04521.1
Mixed, incl. Xylan 1,4-beta-xylosidase activity, and Exo-beta-D-glucosaminidase, Ig-fold domain: EDV07083.1, EDV07084.1, EDV07085.1, EDV07086.1, EDV07088.1, EDV07089.1, EDV07090.1, EDV07091.1
Mur ligase, C-terminal, and Vancomycin resistance: murF, EDV07309.1, murE, mraY, murD, EDV07313.1, murG, murC, ftsA, ftsZ
Mannosidase activity, and Helix_turn_helix, arabinose operon control protein: EDV07079.1, EDV07092.1, EDV06122.1, EDV04098.1, EDV04521.1
Mixed, incl. Fibronectin type III superfamily, and Beta-galactosidase jelly roll domain: EDV07585.1, EDV07098.1, EDV07099.1, EDV06031.1, EDV06173.1, EDV06370.1, uxaC, EDV03705.1, EDV05207.1, EDV05208.1, EDV05209.1, EDV05210.1, EDV05211.1, EDV05212.1, EDV05214.1
Fibronectin type III superfamily, and Glycosyl hydrolases family 32 N-terminal domain: EDV07585.1, EDV07098.1, EDV06031.1, EDV06173.1, EDV06370.1
Mur ligase, C-terminal, and Vancomycin resistance: mraY, murD, EDV07313.1, murG, murC
Mixed, incl. Bacterial TonB-dependent receptor, and Heparinase II, N-terminal: EDV05207.1, EDV05208.1, EDV05209.1, EDV05210.1, EDV05211.1, EDV05212.1
Mostly uncharacterized, incl. Glycosyl hydrolase family 26, and UROD/MetE-like superfamily: EDV06978.1, EDV06979.1, EDV06980.1, EDV06981.1, EDV06982.1, EDV06983.1, EDV06984.1, EDV06985.1, EDV06986.1, EDV06987.1, EDV06988.1, EDV06989.1, EDV06990.1, EDV06994.1, EDV06995.1, EDV06996.1, EDV06997.1, EDV06197.1, EDV06198.1, EDV06199.1, EDV06201.1, EDV05066.1, EDV05067.1, EDV05068.1, EDV05069.1, EDV05070.1, EDV05071.1, EDV05718.1
Mostly uncharacterized, incl. Glycosyl hydrolase family 26, and UROD/MetE-like superfamily: EDV06978.1, EDV06979.1, EDV06980.1, EDV06981.1, EDV06982.1, EDV06983.1, EDV06984.1, EDV06985.1, EDV06986.1, EDV06987.1, EDV06988.1, EDV06989.1, EDV06990.1, EDV06994.1, EDV06995.1, EDV06996.1, EDV06997.1, EDV05066.1, EDV05067.1, EDV05068.1, EDV05069.1, EDV05070.1, EDV05071.1
Mixed, incl. Glycosyl hydrolase family 26, and UROD/MetE-like superfamily: EDV06978.1, EDV06979.1, EDV06980.1, EDV06981.1, EDV06982.1, EDV06983.1, EDV06984.1, EDV06985.1, EDV06986.1, EDV06987.1, EDV06988.1, EDV06989.1, EDV06990.1
Mixed, incl. Cyclase activity, and Glycosyl hydrolase family 26: EDV06986.1, EDV06987.1, EDV06988.1, EDV06989.1, EDV06990.1
Mixed, incl. Glycosyl hydrolases family 8, and Cellular response to aldehyde: EDV05066.1, EDV05067.1, EDV05068.1, EDV05069.1, EDV05070.1, EDV05071.1
Mixed, incl. Nucleoside recognition, and DNA alkylation repair enzyme: EDV06197.1, EDV06198.1, EDV06199.1, EDV06201.1, EDV05718.1
Mixed, incl. Sulfuric ester hydrolase activity, and Glycosyl Hydrolase Family 88: EDV07658.1, EDV07301.1, EDV07302.1, EDV07303.1, EDV07305.1, hppA, EDV05844.1, EDV05936.1, EDV05937.1, kduI, EDV05939.1, EDV06181.1, EDV06203.1, EDV06204.1, EDV06205.1, EDV06206.1, EDV06207.1, EDV06209.1, EDV06210.1, EDV06211.1, EDV06277.1, EDV06291.1, EDV06292.1, EDV06367.1, EDV06368.1, EDV06369.1, EDV06371.1, EDV06457.1, EDV06460.1, EDV06461.1, EDV03621.1, EDV03710.1, EDV03711.1, EDV03712.1, EDV03713.1, EDV03714.1, EDV04028.1, EDV04029.1, EDV04719.1, EDV05138.1, EDV05206.1, EDV05281.1, EDV05645.1
Mixed, incl. Sulfuric ester hydrolase activity, and 4Fe4S-binding SPASM domain: EDV07658.1, EDV07301.1, EDV07302.1, EDV07303.1, EDV07305.1, hppA, EDV05844.1, EDV06181.1, EDV06203.1, EDV06204.1, EDV06205.1, EDV06206.1, EDV06207.1, EDV06209.1, EDV06210.1, EDV06211.1, EDV06277.1, EDV06367.1, EDV06368.1, EDV06369.1, EDV06371.1, EDV04028.1, EDV04029.1, EDV04719.1, EDV05138.1, EDV05206.1, EDV05281.1, EDV05645.1
Sulfatase, N-terminal, and Hexosaminidase activity: EDV07658.1, EDV07301.1, EDV07302.1, EDV07303.1, EDV07305.1, EDV05844.1, EDV06181.1, EDV06277.1, EDV06367.1, EDV06368.1, EDV06369.1, EDV06371.1, EDV04719.1, EDV05206.1, EDV05281.1, EDV05645.1
Sulfatase, N-terminal, and Sialidase superfamily: EDV07658.1, EDV05844.1, EDV06181.1, EDV06277.1, EDV06367.1, EDV06368.1, EDV06369.1, EDV06371.1, EDV05206.1, EDV05281.1, EDV05645.1
Sulfatase: EDV07658.1, EDV05844.1, EDV06181.1, EDV06277.1, EDV05206.1
Mixed, incl. Sialidase superfamily, and Uncharacterised conserved protein UCP014753: EDV06367.1, EDV06368.1, EDV06369.1, EDV06371.1, EDV05281.1
Hexosaminidase activity, and EF-Hand 1, calcium-binding site: EDV07301.1, EDV07302.1, EDV07303.1, EDV07305.1, EDV04719.1
Mixed, incl. 4Fe4S-binding SPASM domain, and Peptidase S1, PA clan, chymotrypsin-like fold: EDV06203.1, EDV06204.1, EDV06205.1, EDV06206.1, EDV06207.1, EDV06209.1, EDV06210.1, EDV06211.1
Mixed, incl. Glycosyl Hydrolase Family 88, and Protein of unknown function DUF4861: EDV05936.1, EDV05937.1, kduI, EDV05939.1, EDV06291.1, EDV06292.1, EDV03621.1, EDV03710.1, EDV03711.1, EDV03712.1, EDV03713.1, EDV03714.1
Mixed, incl. Protein of unknown function DUF4861, and 3-oxoacyl-[acyl-carrier-protein] reductase (NADPH) activity: EDV05936.1, EDV05937.1, kduI, EDV05939.1, EDV03621.1
Mixed, incl. Heparinase II/III-like, and Glycosyl Hydrolase Family 88: EDV03710.1, EDV03711.1, EDV03712.1, EDV03713.1, EDV03714.1
RNA polymerase sigma factor 70, region 4 type 2, and FecR protein: EDV07654.1, EDV07655.1, EDV07759.1, EDV07583.1, EDV07600.1, EDV07287.1, EDV07288.1, EDV07342.1, EDV07343.1, EDV07344.1, EDV06033.1, EDV06034.1, EDV06035.1, EDV06506.1, EDV06507.1, EDV06597.1, EDV06598.1, EDV06599.1, EDV06724.1, EDV06725.1, EDV03454.1, EDV03455.1, EDV03456.1, EDV03457.1, EDV03814.1, EDV03815.1, EDV03816.1, EDV03817.1, EDV03836.1, EDV03838.1, EDV04427.1, EDV04714.1, EDV04715.1, EDV04716.1, EDV04717.1, EDV04718.1, EDV04993.1, EDV04994.1, EDV04995.1, EDV04996.1, rnz, EDV05234.1, EDV05620.1, EDV05622.1, EDV05641.1, EDV05642.1
RNA polymerase sigma factor 70, region 4 type 2, and FecR protein: EDV07654.1, EDV07655.1, EDV07759.1, EDV07583.1, EDV07600.1, EDV07287.1, EDV07288.1, EDV07342.1, EDV07343.1, EDV07344.1, EDV06506.1, EDV06507.1, EDV06597.1, EDV06598.1, EDV06599.1, EDV06724.1, EDV06725.1, EDV03814.1, EDV03815.1, EDV03816.1, EDV03817.1, EDV03836.1, EDV03838.1, EDV04427.1, EDV04714.1, EDV04715.1, EDV04716.1, EDV04717.1, EDV04718.1, EDV04993.1, EDV04994.1, EDV04995.1, EDV04996.1, rnz, EDV05234.1, EDV05620.1, EDV05622.1, EDV05641.1, EDV05642.1
